Organism: Aspergillus felis. Proteins placed by automatic annotation (unreviewed entries).

Sub-pathway: glutathione from L-cysteine and L-glutamate
Step 1 of 2: glutamate--cysteine ligase (EC 6.3.2.2). Genes: CNMCM7691_003692 (A0A8H6V923)
  L-cysteine + L-glutamate + ATP = gamma-L-glutamyl-L-cysteine + ADP + phosphate + H(+) [RHEA:13285]
Step 2 of 2: glutathione synthase (EC 6.3.2.3). Genes: CNMCM7691_008763 (A0A8H6V973)
  gamma-L-glutamyl-L-cysteine + glycine + ATP = glutathione + ADP + phosphate + H(+) [RHEA:13557]

Not placed at a step:
Other members. Genes: CNMCM7691_004964 (A0A8H6R4C8)

Pathway: glutathione biosynthesis (sulfur metabolism) in Aspergillus felis.
